A KEGG organism pathway
Organism: Planktomarina temperata (Prokaryotes > Bacteria > Alphaproteobacteria > Planktomarina)
Projected from a reference pathway through KEGG orthologs, so not all of it need apply to this organism.

[Reaction sequence 1]
Step 1: D-Glyceraldehyde 3-phosphate + Pyruvate <=> 1-Deoxy-D-xylulose 5-phosphate. Pyruvate + D-Glyceraldehyde 3-phosphate <=> 1-Deoxy-D-xylulose 5-phosphate + CO2 (R05636, EC 2.2.1.7). Catalysed by 1-deoxy-D-xylulose-5-phosphate synthase: dxs1 (RCA23_c04430), dxs2 (RCA23_c29710).
Step 2: 1-Deoxy-D-xylulose 5-phosphate => 2-C-Methyl-D-erythritol 4-phosphate. 2-C-Methyl-D-erythritol 4-phosphate + NADP+ <=> 1-Deoxy-D-xylulose 5-phosphate + NADPH + H+ (R05688, EC 1.1.1.267). Catalysed by 1-deoxy-D-xylulose-5-phosphate reductoisomerase: dxr (RCA23_c15210).
Step 3: 2-C-Methyl-D-erythritol 4-phosphate => 4-(Cytidine 5'-diphospho)-2-C-methyl-D-erythritol. 2-C-Methyl-D-erythritol 4-phosphate + CTP <=> 4-(Cytidine 5'-diphospho)-2-C-methyl-D-erythritol + Diphosphate (R05633, EC 2.7.7.60). Catalysed by 2-C-methyl-D-erythritol 4-phosphate cytidylyltransferase / 2-C-methyl-D-erythritol 2,4-cyclodiphosphate synthase: ispF (RCA23_c15720).
Step 4: 4-(Cytidine 5'-diphospho)-2-C-methyl-D-erythritol => 2-Phospho-4-(cytidine 5'-diphospho)-2-C-methyl-D-erythritol. 4-(Cytidine 5'-diphospho)-2-C-methyl-D-erythritol + ATP <=> 2-Phospho-4-(cytidine 5'-diphospho)-2-C-methyl-D-erythritol + ADP (R05634, EC 2.7.1.148). Catalysed by 4-diphosphocytidyl-2-C-methyl-D-erythritol kinase: ispE (RCA23_c05820).
Step 5: 2-Phospho-4-(cytidine 5'-diphospho)-2-C-methyl-D-erythritol => 2-C-Methyl-D-erythritol 2,4-cyclodiphosphate. 2-Phospho-4-(cytidine 5'-diphospho)-2-C-methyl-D-erythritol <=> 2-C-Methyl-D-erythritol 2,4-cyclodiphosphate + CMP (R05637, EC 4.6.1.12). Catalysed by 2-C-methyl-D-erythritol 4-phosphate cytidylyltransferase / 2-C-methyl-D-erythritol 2,4-cyclodiphosphate synthase: ispF.
Step 6: 2-C-Methyl-D-erythritol 2,4-cyclodiphosphate => 1-Hydroxy-2-methyl-2-butenyl 4-diphosphate. 2-C-Methyl-D-erythritol 2,4-cyclodiphosphate + 2 Reduced ferredoxin <=> 1-Hydroxy-2-methyl-2-butenyl 4-diphosphate + H2O + 2 Oxidized ferredoxin (R08689, EC 1.17.7.1). Catalysed by (E)-4-hydroxy-3-methylbut-2-enyl-diphosphate synthase: ispG (RCA23_c14470). Alternatively: 1-Hydroxy-2-methyl-2-butenyl 4-diphosphate + H2O + Oxidized flavodoxin <=> 2-C-Methyl-D-erythritol 2,4-cyclodiphosphate + Reduced flavodoxin (R10859, EC 1.17.7.3). Catalysed by (E)-4-hydroxy-3-methylbut-2-enyl-diphosphate synthase: ispG.
Step 7: 1-Hydroxy-2-methyl-2-butenyl 4-diphosphate => Isopentenyl diphosphate. 1-Hydroxy-2-methyl-2-butenyl 4-diphosphate + 2 Reduced ferredoxin + 2 H+ <=> Isopentenyl diphosphate + 2 Oxidized ferredoxin + H2O (R05884, EC 1.17.7.4). Catalysed by 4-hydroxy-3-methylbut-2-en-1-yl diphosphate reductase: ispH (RCA23_c25800).
Step 8: Isopentenyl diphosphate <=> Dimethylallyl diphosphate (R01123, EC 5.3.3.2). Catalysed by isopentenyl-diphosphate Delta-isomerase: idi1 (RCA23_c00200), idi2 (RCA23_c29720).

[Reaction sequence 2]
Step 1: Dimethylallyl diphosphate + Isopentenyl diphosphate => Geranyl diphosphate. Dimethylallyl diphosphate + Isopentenyl diphosphate <=> Diphosphate + Geranyl diphosphate (R01658, EC 2.5.1.1). Catalysed by farnesyl diphosphate synthase: ispA (RCA23_c04420); geranylgeranyl diphosphate synthase, type II: crtE (RCA23_c29590).
Step 2: Geranyl diphosphate + Isopentenyl diphosphate => trans,trans-Farnesyl diphosphate. Geranyl diphosphate + Isopentenyl diphosphate <=> Diphosphate + trans,trans-Farnesyl diphosphate (R02003, EC 2.5.1.10). Catalysed by farnesyl diphosphate synthase: ispA; geranylgeranyl diphosphate synthase, type II: crtE.
Step 3: trans,trans-Farnesyl diphosphate + Isopentenyl diphosphate => Geranylgeranyl diphosphate. trans,trans-Farnesyl diphosphate + Isopentenyl diphosphate <=> Diphosphate + Geranylgeranyl diphosphate (R02061, EC 2.5.1.29). Catalysed by geranylgeranyl diphosphate synthase, type II: crtE.

[Further reactions]
Acetyl-CoA <=> Acetoacetyl-CoA. 2 Acetyl-CoA <=> CoA + Acetoacetyl-CoA (R00238, EC 2.3.1.9). Catalysed by acetyl-CoA C-acetyltransferase: phaA1 (RCA23_c00230), thlA (RCA23_c00610), RCA23_c02220, phaA2 (RCA23_c05860).
1-Hydroxy-2-methyl-2-butenyl 4-diphosphate => Dimethylallyl diphosphate. Dimethylallyl diphosphate + 2 Oxidized ferredoxin + H2O <=> 1-Hydroxy-2-methyl-2-butenyl 4-diphosphate + 2 Reduced ferredoxin + 2 H+ (R08210, EC 1.17.7.4). Catalysed by 4-hydroxy-3-methylbut-2-en-1-yl diphosphate reductase: ispH.
trans,trans-Farnesyl diphosphate => di-trans,poly-cis-Undecaprenyl diphosphate. trans,trans-Farnesyl diphosphate + 8 Isopentenyl diphosphate <=> di-trans,poly-cis-Undecaprenyl diphosphate + 8 Diphosphate (R06447, EC 2.5.1.31). Catalysed by undecaprenyl diphosphate synthase: uppS (RCA23_c15190).
trans,trans-Farnesyl diphosphate => all-trans-Octaprenyl diphosphate. trans,trans-Farnesyl diphosphate + 5 Isopentenyl diphosphate <=> all-trans-Octaprenyl diphosphate + 5 Diphosphate (R09248, EC 2.5.1.90). Catalysed by octaprenyl-diphosphate synthase: ispB (RCA23_c05830).
Geranylgeranyl diphosphate => Phytyl diphosphate. Geranylgeranyl diphosphate + 3 H+ + 3 NADPH <=> Phytyl diphosphate + 3 NADP+ (R02063, EC 1.3.1.83). Catalysed by geranylgeranyl diphosphate/geranylgeranyl-bacteriochlorophyllide a reductase: bchP (RCA23_c29730).

The pathway described above: Terpenoid backbone biosynthesis - Planktomarina temperata
KEGG pathway ptp00900
Class: Metabolism > Metabolism of terpenoids and polyketides

[Modules complete in this genome]
C10-C20 isoprenoid biosynthesis, bacteria (M00364)
C5 isoprenoid biosynthesis, non-mevalonate pathway (M00096)
